Organism: Fragaria vesca
Source: MapMan bin assignment (PLAZA 5.0)

Kleisin-like bridging component (3):
FvH4_6g22450, FvH4_3g44150, FvH4_3g44140

Ubiquitin ligase component (1):
FvH4_3g30540

Component (1):
FvH4_5g37140

MapMan bin: DNA damage response > homologous recombination repair (HR) > Smc5-Smc6 complex > NSE1-NSE3-NSE4 subcomplex
Identifier: 14.3.6.2
Parent bin: DNA damage response > homologous recombination repair (HR) > Smc5-Smc6 complex
Child terms with annotated genes: DNA damage response > homologous recombination repair (HR) > Smc5-Smc6 complex > NSE1-NSE3-NSE4 subcomplex > Kleisin-like bridging component NSE4 (3); DNA damage response > homologous recombination repair (HR) > Smc5-Smc6 complex > NSE1-NSE3-NSE4 subcomplex > ubiquitin ligase component NSE1 (1); DNA damage response > homologous recombination repair (HR) > Smc5-Smc6 complex > NSE1-NSE3-NSE4 subcomplex > component NSE3 (1)
